AGORA2 Peptoniphilus grossensis 35 6 1: Vitamin B6 metabolism
Organism: Peptoniphilus grossensis 35 6 1
7 reactions and 4 genes.
Reactions are grouped by the subsystem they have in other AGORA2 strains.

- D-Erythrose 4-phosphate + H2O + NAD+ <=> 4-Phospho-D-erythronate + 2 H+ + NADH in the cytoplasm. Erythrose 4-phosphate dehydrogenase (EC 1.2.1.72), encoded by BIV18_RS07105. MetaNetX MNXR1822.
- O2 + Pyridoxine 5-phosphate => Hydrogen peroxide + Pyridoxal 5-phosphate in the cytoplasm. Pyridoxine 5-Phosphate Oxidase (EC 1.4.3.5), encoded by BIV18_RS04625. MetaNetX MNXR4138.
- NAD+ + Pyridoxine 5-phosphate => H+ + NADH + Pyridoxal 5-phosphate in the cytoplasm. pyridoxine 5-phosphate oxidase (anaerboic (EC 1.4.3.5), no gene assigned.
- Glyceraldehyde 3-phosphate + L-glutamine + D-ribulose 5-phosphate(2-) => L-glutamate + 3 H2O + H+ + phosphate + Pyridoxal 5-phosphate in the cytoplasm. Pyridoxine biosynthesis glutamine amidotransferase (EC 2.4.2.-), no gene assigned. MetaNetX MNXR79873.
- L-glutamate + 2-Oxo-3-hydroxy-4-phosphobutanoate <=> 2-Oxoglutarate + O-Phospho-4-hydroxy-L-threonine in the cytoplasm. O-Phospho-4-hydroxy-L-threonine:2-oxoglutarate aminotransferase (EC 2.6.1.52), encoded by BIV18_RS05065. MetaNetX MNXR32039.
- H2O + O-Phospho-4-hydroxy-L-threonine => 4-Hydroxy-L-threonine + phosphate in the cytoplasm. 4-Hydroxy-L-threonine synthase (EC 4.2.3.1), encoded by BIV18_RS08340. MetaNetX MNXR239.
- H2O + O2 + Pyridoxamine 5-phosphate => Hydrogen peroxide + Ammonium + Pyridoxal 5-phosphate in the cytoplasm. Pyridoxamine 5-Phosphate Oxidase (EC 1.4.3.5), encoded by BIV18_RS04625. MetaNetX MNXR84084.

Genes: BIV18_RS08340, BIV18_RS07105, BIV18_RS05065, BIV18_RS04625